Glycolysis in Bacteroides nordii CL02T12C05

Class: Carbohydrate degradation. Proteins placed by automatic annotation (unreviewed entries).

Sub-pathway: D-glyceraldehyde 3-phosphate and glycerone phosphate from D-glucose
Step 2 of 4: glucose-6-phosphate isomerase (EC 5.3.1.9). Genes: HMPREF1068_03450 (I8X9A4), HMPREF1068_03447 (I9GIX9), pgi (HMPREF1068_03709, I9RQ07)
  alpha-D-glucose 6-phosphate = beta-D-fructose 6-phosphate [RHEA:11816]
Step 3 of 4: diphosphate--fructose-6-phosphate 1-phosphotransferase (EC 2.7.1.90). Genes: pfp (HMPREF1068_01909, I8XQM7)
  beta-D-fructose 6-phosphate + diphosphate = beta-D-fructose 1,6-bisphosphate + phosphate + H(+) [RHEA:13613]
Step 3 of 4: 6-phosphofructokinase (EC 2.7.1.11). Genes: pfkA (HMPREF1068_00477, I8XTJ0), pfkA (HMPREF1068_01271, I9GX70)
  beta-D-fructose 6-phosphate + ATP = beta-D-fructose 1,6-bisphosphate + ADP + H(+) [RHEA:16109]

Sub-pathway: D-glyceraldehyde 3-phosphate from glycerone phosphate
Step 1 of 1: triose-phosphate isomerase (EC 5.3.1.1). Genes: tpiA (HMPREF1068_03622, I9GEF1)
  D-glyceraldehyde 3-phosphate = dihydroxyacetone phosphate [RHEA:18585]

Sub-pathway: pyruvate from D-glyceraldehyde 3-phosphate
Step 2 of 5: phosphoglycerate kinase (EC 2.7.2.3). Genes: pgk (HMPREF1068_03087, I9RYT9)
  (2R)-3-phosphoglycerate + ATP = (2R)-3-phospho-glyceroyl phosphate + ADP [RHEA:14801]
Step 3 of 5: phosphoglycerate mutase (2,3-diphosphoglycerate-dependent) (EC 5.4.2.11); phosphoglycerate mutase (2,3-diphosphoglycerate-independent) (EC 5.4.2.12). Genes: gpmA (HMPREF1068_03209, I9GL76), gpmI (HMPREF1068_00545, I9SES3)
  (2R)-2-phosphoglycerate = (2R)-3-phosphoglycerate [RHEA:15901]
Step 4 of 5: phosphopyruvate hydratase (EC 4.2.1.11). Genes: eno (HMPREF1068_01605, I9S9H2)
  (2R)-2-phosphoglycerate = phosphoenolpyruvate + H2O [RHEA:10164]
Step 5 of 5: pyruvate kinase (EC 2.7.1.40). Genes: HMPREF1068_00115 (I9H5P9)
  pyruvate + ATP = phosphoenolpyruvate + ADP + H(+) [RHEA:18157]
